Cell wall organisation > cutin and suberin > cuticular lipid formation > alkane-forming pathway > CER1-CER3 alkane-forming complex > aldehyde decarbonylase component CER1
Panicum hallii, MapMan bin assignment (PLAZA 5.0)

Identifier: 21.9.1.7.1.1
Parent bin: Cell wall organisation > cutin and suberin > cuticular lipid formation > alkane-forming pathway > CER1-CER3 alkane-forming complex

Genes assigned to this bin (4):
- Pahal.7G216700
- Pahal.1G443700
- Pahal.1G310800
- Pahal.9G225800
